# Aminoacyl-tRNA biosynthesis - Bombiscardovia nodaiensis
KEGG pathway bnk00970
Organism: Bombiscardovia nodaiensis (Prokaryotes > Bacteria > Actinomycetota > Bombiscardovia)
Genes are placed on KEGG's reference pathway by orthology. The organism may not use every step.
Only part of this genome's gene assignments is listed here.
Class: Genetic Information Processing > Translation

[Reactions]
  L-Tyrosine => L-Tyrosyl-tRNA(Tyr). ATP + L-Tyrosine + tRNA(Tyr) <=> AMP + Diphosphate + L-Tyrosyl-tRNA(Tyr) (R02918, EC 6.1.1.1). Catalysed by tyrosyl-tRNA synthetase: tyrS (KIM372_07190).
  L-Alanine => L-Alanyl-tRNA. ATP + L-Alanine + tRNA(Ala) <=> AMP + Diphosphate + L-Alanyl-tRNA (R03038, EC 6.1.1.7). Catalysed by alanyl-tRNA synthetase: alaS (KIM372_08540).
  L-Arginine => L-Arginyl-tRNA(Arg). ATP + L-Arginine + tRNA(Arg) <=> AMP + Diphosphate + L-Arginyl-tRNA(Arg) (R03646, EC 6.1.1.19). Catalysed by arginyl-tRNA synthetase: argS (KIM372_15670).
  L-Asparaginyl-tRNA(Asn) => L-Aspartyl-tRNA(Asn). L-Asparaginyl-tRNA(Asn) + L-Glutamate + Orthophosphate + ADP <=> L-Aspartyl-tRNA(Asn) + L-Glutamine + ATP + H2O (R04212, EC 6.3.5.6). Catalysed by aspartyl-tRNA(Asn)/glutamyl-tRNA(Gln) amidotransferase subunit A: gatA (KIM372_16220); aspartyl-tRNA(Asn)/glutamyl-tRNA(Gln) amidotransferase subunit B: gatB (KIM372_16210); aspartyl-tRNA(Asn)/glutamyl-tRNA(Gln) amidotransferase subunit C: gatC (KIM372_16230).
  L-Cysteine => L-Cysteinyl-tRNA(Cys). ATP + L-Cysteine + tRNA(Cys) <=> AMP + Diphosphate + L-Cysteinyl-tRNA(Cys) (R03650, EC 6.1.1.16). Catalysed by cysteinyl-tRNA synthetase: cysS (KIM372_14310).
  Glutaminyl-tRNA => L-Glutamyl-tRNA(Gln). Glutaminyl-tRNA + L-Glutamate + Orthophosphate + ADP <=> L-Glutamyl-tRNA(Gln) + L-Glutamine + ATP + H2O (R03905, EC 6.3.5.7). Catalysed by aspartyl-tRNA(Asn)/glutamyl-tRNA(Gln) amidotransferase subunit A: gatA; aspartyl-tRNA(Asn)/glutamyl-tRNA(Gln) amidotransferase subunit B: gatB; aspartyl-tRNA(Asn)/glutamyl-tRNA(Gln) amidotransferase subunit C: gatC.
  Glycine => Glycyl-tRNA(Gly). ATP + Glycine + tRNA(Gly) <=> AMP + Diphosphate + Glycyl-tRNA(Gly) (R03654, EC 6.1.1.14). Catalysed by glycyl-tRNA synthetase: glyS (KIM372_12150).
  L-Histidine => L-Histidyl-tRNA(His). ATP + L-Histidine + tRNA(His) <=> AMP + Diphosphate + L-Histidyl-tRNA(His) (R03655, EC 6.1.1.21). Catalysed by histidyl-tRNA synthetase: hisS (KIM372_10580).
  L-Isoleucine => L-Isoleucyl-tRNA(Ile). ATP + L-Isoleucine + tRNA(Ile) <=> AMP + Diphosphate + L-Isoleucyl-tRNA(Ile) (R03656, EC 6.1.1.5). Catalysed by isoleucyl-tRNA synthetase: ileS (KIM372_12510).
  L-Leucine => L-Leucyl-tRNA. ATP + L-Leucine + tRNA(Leu) <=> AMP + Diphosphate + L-Leucyl-tRNA (R03657, EC 6.1.1.4). Catalysed by leucyl-tRNA synthetase: leuS (KIM372_08830).
  L-Lysine => L-Lysyl-tRNA. ATP + L-Lysine + tRNA(Lys) <=> AMP + Diphosphate + L-Lysyl-tRNA (R03658, EC 6.1.1.6). Catalysed by lysyl-tRNA synthetase, class II: lysS (KIM372_04690).
  L-Methionine => L-Methionyl-tRNA. ATP + L-Methionine + tRNA(Met) <=> AMP + Diphosphate + L-Methionyl-tRNA (R03659, EC 6.1.1.10). Catalysed by methionyl-tRNA synthetase: metG (KIM372_02040).
  L-Methionyl-tRNA + 10-Formyltetrahydrofolate <=> Tetrahydrofolate + N-Formylmethionyl-tRNA (R03940, EC 2.1.2.9). Catalysed by methionyl-tRNA formyltransferase: fmt (KIM372_06440).
  L-Phenylalanine => L-Phenylalanyl-tRNA(Phe). ATP + L-Phenylalanine + tRNA(Phe) <=> AMP + Diphosphate + L-Phenylalanyl-tRNA(Phe) (R03660, EC 6.1.1.20). Catalysed by phenylalanyl-tRNA synthetase alpha chain: pheS (KIM372_07150); phenylalanyl-tRNA synthetase beta chain: pheT (KIM372_07160).
  L-Proline => L-Prolyl-tRNA(Pro). ATP + L-Proline + tRNA(Pro) <=> AMP + Diphosphate + L-Prolyl-tRNA(Pro) (R03661, EC 6.1.1.15). Catalysed by prolyl-tRNA synthetase: proS (KIM372_05490).
  L-Serine => L-Seryl-tRNA(Ser). ATP + L-Serine + tRNA(Ser) <=> AMP + Diphosphate + L-Seryl-tRNA(Ser) (R03662, EC 6.1.1.11). Catalysed by seryl-tRNA synthetase: serS (KIM372_04080).
  L-Threonine => L-Threonyl-tRNA(Thr). ATP + L-Threonine + tRNA(Thr) <=> AMP + Diphosphate + L-Threonyl-tRNA(Thr) (R03663, EC 6.1.1.3). Catalysed by threonyl-tRNA synthetase: thrS (KIM372_09550).
  L-Tryptophan => L-Tryptophanyl-tRNA(Trp). ATP + L-Tryptophan + tRNA(Trp) <=> AMP + Diphosphate + L-Tryptophanyl-tRNA(Trp) (R03664, EC 6.1.1.2). Catalysed by tryptophanyl-tRNA synthetase: trpS (KIM372_00440).
  L-Valine => L-Valyl-tRNA(Val). ATP + L-Valine + tRNA(Val) <=> AMP + Diphosphate + L-Valyl-tRNA(Val) (R03665, EC 6.1.1.9). Catalysed by valyl-tRNA synthetase: valS (KIM372_16140).
  L-Aspartate => L-Aspartyl-tRNA(Asp). tRNA(Asp) + L-Aspartate + ATP <=> L-Aspartyl-tRNA(Asp) + Diphosphate + AMP (R05577, EC 6.1.1.12). Catalysed by aspartyl-tRNA synthetase: aspS (KIM372_10570).
  L-Glutamate => L-Glutamyl-tRNA(Glu). tRNA(Glu) + L-Glutamate + ATP <=> L-Glutamyl-tRNA(Glu) + Diphosphate + AMP (R05578, EC 6.1.1.17). Catalysed by glutamyl-tRNA synthetase: gltX (KIM372_15020).
  L-Serine => L-Seryl-tRNA(Sec). ATP + L-Serine + tRNA(Sec) <=> AMP + Diphosphate + L-Seryl-tRNA(Sec) (R08218, EC 6.1.1.11). Catalysed by seryl-tRNA synthetase: serS.

[Other genes on the map]
  KIM372_t00150: tRNA-Asp [K14221]
  KIM372_t00140: tRNA-Phe [K14231]
